Organism: Sediminispirochaeta smaragdinae DSM 11293. Proteins placed by automatic annotation (unreviewed entries).

Sub-pathway: dUMP from dCTP
Step 1 of 1: dCTP deaminase (dUMP-forming) (EC 3.5.4.30). Genes: dcd (Spirs_0136, E1R8E9)
  dCTP + 2 H2O = dUMP + NH4(+) + diphosphate [RHEA:19205]

Sub-pathway: dUMP from dCTP (dUTP route)
Step 2 of 2: dUTP diphosphatase (EC 3.6.1.23). Genes: dut (Spirs_2034, E1R1L5)
  dUTP + H2O = dUMP + diphosphate + H(+) [RHEA:10248]

Pathway: dUMP biosynthesis (pyrimidine metabolism) in Sediminispirochaeta smaragdinae DSM 11293.
